MapMan bin: RNA biosynthesis > organelle machinery > transcriptional regulation > transcription factor (mTERF)
Species: Setaria viridis
Database: MapMan bin assignment (PLAZA 5.0)
Identifier: 15.6.2.2
Parent bin: RNA biosynthesis > organelle machinery > transcriptional regulation

Genes assigned to this bin (53):
LOC117838301, LOC117858784, LOC117839428, LOC117856624, LOC140222553, LOC117838281, LOC117845973, LOC117853389, LOC117840615, LOC117862510, LOC117851624, LOC117853388, Sevir.1G317900, LOC117844480, LOC117856310, LOC117838287, LOC117837072, LOC117845231, LOC117860102, LOC117860665, LOC117858711, LOC117865185, LOC117849596, LOC140221516, Sevir.4G095402,
LOC117842978, LOC117850504, LOC117852594, LOC117851479, LOC117851279, Sevir.2G402551, LOC117846807, LOC117847156, LOC117843955, LOC117856639, Sevir.1G333350, LOC117851314, LOC117850559, LOC117853387, LOC117849894, Sevir.4G095300, LOC117851694, LOC117857572, LOC117841471, Sevir.4G095101, Sevir.4G091502, LOC117836153, LOC117860858, LOC117854145, LOC117840000,
LOC117856634, LOC117854721, LOC117860636
